# Phytohormone action > gibberellin > modification and degradation

Organism: Physcomitrium patens
Source: MapMan bin assignment (MapMan store resource 542)

Phytohormone action > gibberellin > modification and degradation > SAM-dependent carboxyl methyltransferase (GAMT) (3):
pp3c16_20180v3.1, pp3c5_3220v3.1, pp3c3_19530v3.1

Identifier: 11.6.3
Parent bin: Phytohormone action > gibberellin
Child terms with annotated genes: Phytohormone action > gibberellin > modification and degradation > SAM-dependent carboxyl methyltransferase (GAMT) (3)
